Mycolic acid biosynthesis - Gilliamella apicola
KEGG pathway gap00074
Organism: Gilliamella apicola (Prokaryotes > Bacteria > other Gammaproteobacteria > Gilliamella)
Derived from the reference map by orthology, which does not show that the pathway is active here.
Class: Metabolism > Lipid metabolism

Reactions:
Acetyl-CoA => Malonyl-CoA. ATP + Acetyl-CoA + HCO3- <=> ADP + Orthophosphate + Malonyl-CoA (R00742, EC 6.4.1.2). Catalysed by acetyl-CoA/propionyl-CoA/long-chain acyl-CoA carboxylase, biotin carboxylase, biotin carboxyl carrier protein: GAPWK_0731.
Malonyl-CoA + Acyl-carrier protein => Malonyl-[acyl-carrier protein]. Malonyl-CoA + Acyl-carrier protein <=> CoA + Malonyl-[acyl-carrier protein] (R01626, EC 2.3.1.39). Catalysed by [acyl-carrier-protein] S-malonyltransferase: GAPWK_2436.
Very-long-chain acyl-CoA => Very-long-chain alpha-carboxyacyl-CoA. ATP + Very-long-chain acyl-CoA + HCO3- <=> ADP + Orthophosphate + Very-long-chain alpha-carboxyacyl-CoA (R13256, EC 6.4.1.-). Catalysed by acetyl-CoA/propionyl-CoA/long-chain acyl-CoA carboxylase, biotin carboxylase, biotin carboxyl carrier protein: GAPWK_0731.

Other genes on the map:
GAPWK_2434: Acyl carrier protein [K02078]
